Organism: Phaeocystidibacter luteus. Proteins placed by automatic annotation (unreviewed entries).

Other members. Genes: efp (F8C67_06765, A0A6N6RIY4)

Pathway: polypeptide chain elongation (protein biosynthesis) in Phaeocystidibacter luteus.
